A KEGG organism pathway
Organism: Agrobacterium leguminum (Prokaryotes > Bacteria > Alphaproteobacteria > Agrobacterium)
Genes are placed on KEGG's reference pathway by orthology. The organism may not use every step.

[Reactions]
  epsilon-Caprolactone => 6-Hydroxyhexanoic acid. epsilon-Caprolactone + H2O <=> 6-Hydroxyhexanoic acid (R03751, EC 3.1.1.17). Catalysed by gluconolactonase: CFBP4996_21265.
  Adipyl-CoA => 5-Carboxy-2-pentenoyl-CoA. Adipyl-CoA + FAD <=> 5-Carboxy-2-pentenoyl-CoA + FADH2 (R06943, EC 1.3.99.-). Catalysed by acyl-CoA dehydrogenase: CFBP4996_27775.
  5-Carboxy-2-pentenoyl-CoA => (3S)-3-Hydroxyadipyl-CoA. 5-Carboxy-2-pentenoyl-CoA + H2O <=> (3S)-3-Hydroxyadipyl-CoA (R06942, EC 4.2.1.17). Catalysed by enoyl-CoA hydratase: CFBP4996_14530; 3-hydroxyacyl-CoA dehydrogenase / enoyl-CoA hydratase / 3-hydroxybutyryl-CoA epimerase: CFBP4996_00675.
  (3S)-3-Hydroxyadipyl-CoA => 3-Oxoadipyl-CoA. (3S)-3-Hydroxyadipyl-CoA + NAD+ <=> 3-Oxoadipyl-CoA + NADH + H+ (R06941, EC 1.1.1.35). Catalysed by 3-hydroxyacyl-CoA dehydrogenase / enoyl-CoA hydratase / 3-hydroxybutyryl-CoA epimerase: CFBP4996_00675.

The pathway described above: Caprolactam degradation - Agrobacterium leguminum
KEGG pathway aleg00930
Class: Metabolism > Xenobiotics biodegradation and metabolism
